HSPBP1
Organism: Homo sapiens

Predicted complexes listed under this subunit:
EDRF1, HSPBP1 [hu.MAP]
NT5C2, HSPBP1 [hu.MAP2]
ARMC1, HSPBP1 [hu.MAP3]
EDRF1, ARMC1, HSPBP1 [hu.MAP3]
ARFIP1, ARMC1, HSPBP1 [hu.MAP3]
ABL2, NT5C2, EDRF1, ILRUN, HSPBP1 [hu.MAP2]
NT5C2, HSF1, EDRF1, ILRUN, HSPBP1 [hu.MAP2]